Organism: Prevotella disiens FB035-09AN
Category: Metabolic
Propagated by homology from PW002072

## Description
Adenosine is first incorporated into the cytosol through either a nupG or a nupC transporter. Once in the cytosol, adenosine is degraded into adenine by reacting with a water and a adenosine nucleosidase, releasing a D-ribofuranose and a adenine. The adenine then reacts with a PRPP through a adenine phosphoribosyltransferase resulting in the release of a pyrophosphate and an AMP . The AMP in turn reacts with a water molecule through a AMP nucleosidase resulting in the release of a D-ribofuranose 5-phosphate and a adenine.

## Proteins
Transporter; Uncharacterized protein; riboflavin synthase; Adenine phosphoribosyltransferase

## Genes in the diagram
nupG, HMPREF9296_0437, ribE, apt, mtnN

## Compounds and other labels in the diagram
Adenine; Adenosine; Adenosine monophosphate; D-Ribose 5-phosphate; Hydrogen Ion; Magnesium; Phosphoribosyl pyrophosphate; Pyrophosphate; Water; β-D-ribofuranose

## Reactions among these elements
1. Adenosine monophosphate + Pyrophosphate <=> Adenine + Phosphoribosyl pyrophosphate; catalysed by Adenine phosphoribosyltransferase, adenine phosphoribosyltransferase
2. Adenosine + Water => β-D-ribofuranose + Adenine; catalysed by riboflavin synthase

Pathway: Adenine and Adenosine Salvage III (PW548750)